ammonium transport

Organism: Kalanchoe laxiflora
Source: KlaxifloraCyc enzyme list, placed on PMN pathways by enzyme name (computationally predicted pathway/genome database)

Identifier: PWY-5986
Pathway class: Nitrogen Compound Metabolism; Transport
Evidence in the reference record: experimental
References: PMID 17026539

Summary (from the reference record of this pathway):
Ammonium transport is necessary to transport ammonium from the soil into the root plasma. They play a role in making available ammonium for several metabolic processes, like the conversion of glycine to serine in the photorespiratory nitrogen cycle, deamination of pheylalanine, and degradation of amino acids. The protonated form of ammonium is the one that is available from the soil. It is common in the cytosol, mitochondria, vacoules and in the phloem and xylem of plants. Physiological studies have shown that there are two types of ammonium transporters, HAT and LAT i.e high and low affinity transporters in plants [PMID 1261225]. The expression of these transporters in shoots and roots indicate that they could be involved in intracellular transport within the plant in addition to transporting ammonium from the soil across the root plasma membrane [PMID 14701935]. These are transmembrane proteins belonging to ammonium transporter/methylamine permease/rhesus (AMT/MEP/Rh) protein family, present in all organisms [PMID 17026539].

Steps:
1. ammonium [out] => ammonium [in] (RXN-9615)
   enzyme: ammonium transporter, encoded by Kalax.0049s0071, Kalax.0815s0010, Kalax.0326s0028, Kalax.0082s0100, Kalax.0631s0024, Kalax.0053s0038, Kalax.0206s0068, Kalax.0067s0112

Genes (8): Kalax.0049s0071, Kalax.0815s0010, Kalax.0326s0028, Kalax.0082s0100, Kalax.0631s0024, Kalax.0053s0038, Kalax.0206s0068, Kalax.0067s0112
